Lipoprotein biosynthesis (signal peptide cleavage) in Microbacterium kyungheense

Class: Protein modification. Proteins placed by automatic annotation (unreviewed entries).

Other members. Genes: lspA (FB391_1232, A0A543FMI1)
